Organism: Streptomyces cupreus. Proteins placed by automatic annotation (unreviewed entries).

Other members. Genes: H4N64_32060 (A0A7X1J9G4), H4N64_00140 (A0A7X1M6M6)

Pathway: UDP-alpha-D-xylose biosynthesis (nucleotide-sugar biosynthesis) in Streptomyces cupreus.
